7,8-dihydroneopterin triphosphate biosynthesis in Phascolarctos cinereus

Class: Cofactor biosynthesis. Proteins placed by automatic annotation (unreviewed entries).

Sub-pathway: 7,8-dihydroneopterin triphosphate from GTP
Step 1 of 1: GTP cyclohydrolase I (EC 3.5.4.16). Genes: GCH1 (A0A6P5KPY4)
  GTP + H2O = 7,8-dihydroneopterin 3'-triphosphate + formate + H(+) [RHEA:17473]
